# Lipid metabolism > fatty acid biosynthesis > citrate shuttle > MPC pyruvate carrier complex > component MPC2

Organism: Setaria viridis
Source: MapMan bin assignment (PLAZA 5.0)

Genes assigned to this bin (2):
- LOC117844617 (mitochondrial pyruvate carrier 4)
- LOC117859637 (mitochondrial pyruvate carrier 4)

Identifier: 5.1.1.5.2
Parent bin: Lipid metabolism > fatty acid biosynthesis > citrate shuttle > MPC pyruvate carrier complex
